A KEGG organism pathway
Organism: Bartonella elizabethae (Prokaryotes > Bacteria > Alphaproteobacteria > Bartonella)
The steps and any description are KEGG's general ones. This genome's genes are matched to them by orthology.

## Reactions
* L-Glutamate => L-Glutamyl 5-phosphate. ATP + L-Glutamate <=> ADP + L-Glutamyl 5-phosphate (R00239, EC 2.7.2.11). Catalysed by glutamate 5-kinase: proB (NCTC12898_00047).
* L-Glutamyl 5-phosphate => L-Glutamate 5-semialdehyde. L-Glutamate 5-semialdehyde + Orthophosphate + NADP+ <=> L-Glutamyl 5-phosphate + NADPH + H+ (R03313, EC 1.2.1.41). Catalysed by glutamate-5-semialdehyde dehydrogenase: proA (NCTC12898_00048).

Name of this pathway: Carbapenem biosynthesis - Bartonella elizabethae
KEGG pathway bez00332
Class: Metabolism > Biosynthesis of other secondary metabolites

Carbapenems are broad-spectrum beta-lactam antibiotics, which are often considered as the antibiotics of last resort. A naturally occurring carbapenem, thienamycin, was first discovered in Streptomyces cattleya. This diagram shows how a simple carbapenem, carbapenem-3-carboxylate, is synthesized from malonyl-CoA and pyrroline-5-carboxylate. For structurally complex carbapenems, such as thienamycin, olivanic acid, epi-thienamycin and carbapenems of the OA-6129 group, uncertainty remains about the mechanism and timing for the inversion of the C-5 carbapenam bridgehead, the desaturation of the C-2/C-3 bond and the attachment of the C-2 and C-6 side chains.
